Pathway: Nicotinate and nicotinamide metabolism - Thermosulfuriphilus ammonigenes
KEGG pathway tav00760
Organism: Thermosulfuriphilus ammonigenes (Prokaryotes > Bacteria > Thermodesulfobacteriota > Thermosulfuriphilus)
Derived from the reference map by orthology, which does not show that the pathway is active here.
Class: Metabolism > Metabolism of cofactors and vitamins

## NAD biosynthesis, aspartate => quinolinate => NAD (module M00115, complete in this genome)
1) L-Aspartate => Iminoaspartate. L-Aspartate + Oxygen <=> Iminoaspartate + Hydrogen peroxide (R00481, EC 1.4.3.16). Catalysed by L-aspartate oxidase: nadB (G4V39_05235).
2) Iminoaspartate => Quinolinate. Quinolinate + 2 H2O + Orthophosphate <=> Iminoaspartate + Glycerone phosphate (R04292, EC 2.5.1.72). Catalysed by quinolinate synthase: nadA (G4V39_04425).
3) Quinolinate => Nicotinate D-ribonucleotide. Nicotinate D-ribonucleotide + Diphosphate + CO2 <=> Quinolinate + 5-Phospho-alpha-D-ribose 1-diphosphate (R03348, EC 2.4.2.19). Catalysed by nicotinate-nucleotide pyrophosphorylase (carboxylating): nadC (G4V39_09705).
4) Nicotinate D-ribonucleotide <=> Deamino-NAD+. ATP + Nicotinate D-ribonucleotide <=> Diphosphate + Deamino-NAD+ (R03005, EC 2.7.7.18). Catalysed by nicotinate-nucleotide adenylyltransferase: nadD (G4V39_08350).
5) Deamino-NAD+ => NAD+. ATP + Deamino-NAD+ + L-Glutamine + H2O <=> AMP + Diphosphate + NAD+ + L-Glutamate (R00257, EC 6.3.5.1). Catalysed by NAD+ synthase (glutamine-hydrolysing): G4V39_09470.

## Further reactions
Nicotinate D-ribonucleotide <=> Nicotinate. Nicotinate D-ribonucleotide + Diphosphate + ADP + Orthophosphate <=> Nicotinate + 5-Phospho-alpha-D-ribose 1-diphosphate + ATP + H2O + H+ (R01724, EC 6.3.4.21). Catalysed by nicotinate phosphoribosyltransferase: G4V39_05335.
Nicotinate D-ribonucleotide => Nicotinate D-ribonucleoside. Nicotinate D-ribonucleotide + H2O <=> Nicotinate D-ribonucleoside + Orthophosphate (R03346, EC 3.1.3.5). Catalysed by 5'-nucleotidase: G4V39_03540; 5'/3'-nucleotidase: surE (G4V39_06305).
Nicotinate D-ribonucleoside <=> Nicotinate. Nicotinate D-ribonucleoside + Orthophosphate <=> Nicotinate + alpha-D-Ribose 1-phosphate + H+ (R02295, EC 2.4.2.1). Catalysed by purine-nucleoside phosphorylase: G4V39_07440.
Deamino-NAD+ => Nicotinate D-ribonucleotide. Deamino-NAD+ + H2O <=> AMP + Nicotinate D-ribonucleotide (R03004, EC 3.6.1.9). Catalysed by nucleoside triphosphate diphosphatase: mazG (G4V39_00600).
NAD+ => Nicotinamide D-ribonucleotide. NAD+ + H2O <=> AMP + Nicotinamide D-ribonucleotide (R00103, EC 3.6.1.9). Catalysed by nucleoside triphosphate diphosphatase: mazG.
Nicotinamide D-ribonucleotide <=> NAD+. ATP + Nicotinamide D-ribonucleotide <=> Diphosphate + NAD+ (R00137, EC 2.7.7.18). Catalysed by nicotinate-nucleotide adenylyltransferase: nadD.
NAD+ => NADP+. ATP + NAD+ <=> ADP + NADP+ (R00104, EC 2.7.1.23). Catalysed by NAD+ kinase: G4V39_08540.
Nicotinamide D-ribonucleotide => Nicotinamide-beta-riboside. Nicotinamide D-ribonucleotide + H2O <=> Nicotinamide-beta-riboside + Orthophosphate (R02323, EC 3.1.3.5). Catalysed by 5'-nucleotidase: G4V39_03540; 5'/3'-nucleotidase: surE.
Nicotinamide-beta-riboside <=> Nicotinamide. Nicotinamide-beta-riboside + Orthophosphate <=> Nicotinamide + alpha-D-Ribose 1-phosphate (R02294, EC 2.4.2.1). Catalysed by purine-nucleoside phosphorylase: G4V39_07440.

## Modules complete in this genome
NAD biosynthesis, aspartate => quinolinate => NAD (M00115)
